One subsystem of Gut microbiome atlas model msp_0484, a genome-scale metabolic model of unclassified Faecalibacterium (metagenomic species pangenome msp_0484): 11 reactions.
The model file names no subsystems; reactions are grouped by the subsystem or pathway that their identifiers have in BiGG, VMH, KEGG or MetaCyc, so a group may be only a fragment of its pathway.

1. sn-Glycero-3-phosphocholine glycerophosphohydrolase, EC 3.1.4.2, 3.1.4.46
   H2O + Glycerophosphocholine → Glycerol-3-phosphate + Choline  (cytosol)

2. sn-Glycerol-3-phosphate:(acceptor) 2-oxidoreductase, EC 1.1.99.5
   FAD + Glycerol-3-phosphate ⇌ Glycerone-phosphate + FADH2  (cytosol)

3. sn-Glycerol-3-phosphate:NAD+ 2-oxidoreductase, EC 1.1.1.8, 1.1.1.94, 1.1.1.261
   NADH + H+ + Glycerone-phosphate → NAD + Glycerol-3-phosphate  (cytosol)

4. CDPdiacylglycerol:sn-glycerol-3-phosphate 3-phosphatidyltransferase, EC 2.7.8.5
   Glycerol-3-phosphate + CDP-diacylglycerol → CMP + Phosphatidylglycerophosphate  (cytosol)

5. Phosphatidylglycerophosphate phosphohydrolase, EC 3.1.3.27
   H2O + Phosphatidylglycerophosphate → Phosphate + H+ + Phosphatidylglycerol  (cytosol)

6. cardiolipin synthase, EC 2.7.8.-
   2 Phosphatidylglycerol ⇌ Glycerol + Cardiolipin  (cytosol)

7. sn-Glycero-3-phosphoethanolamine glycerophosphohydrolase, EC 3.1.4.2, 3.1.4.46
   H2O + Glycerophosphoethanolamine → Glycerol-3-phosphate + Aminoethanol  (cytosol)

8. CTP:phosphatidate cytidyltransferase, EC 2.7.7.41
   CTP + 1,2-diacyl-sn-glycerol 3-phosphate ⇌ PPi + CDP-diacylglycerol  (cytosol)

9. S-Adenosyl-L-methionine:ethanolamine-phosphate N-methyltransferase, EC 2.1.1.103
   S-Adenosyl-L-methionine + Phosphoethanolamine → S-Adenosyl-homocysteine + H+ + N-Methylethanolamine phosphate  (cytosol)

10. S-Adenosyl-L-methionine:phosphodimethylethanolamine, EC 2.1.1.103
   S-Adenosyl-homocysteine + H+ + Phosphocholine → S-Adenosyl-L-methionine + Phosphodimethylethanolamine  (cytosol)

11. S-Adenosyl-L-methionine:methylethanolamine phosphate, EC 2.1.1.103
   S-Adenosyl-L-methionine + N-Methylethanolamine phosphate → S-Adenosyl-homocysteine + H+ + Phosphodimethylethanolamine  (cytosol)

Subsystem: Glycerophospholipid metabolism